L-proline degradation into L-glutamate in Origma solitaria

Class: Amino-acid degradation. Proteins placed by automatic annotation (unreviewed entries).

Sub-pathway: L-glutamate from L-proline
Step 2 of 2: L-glutamate gamma-semialdehyde dehydrogenase (EC 1.2.1.88). Genes: Aldh4a1 (ORISOL_R06898, A0A7K6CY08)
  L-glutamate 5-semialdehyde + NAD(+) + H2O = L-glutamate + NADH + 2 H(+) [RHEA:30235]
